Pathway: Acarbose and validamycin biosynthesis - Aureispira anguillae
KEGG pathway aup00525
Organism: Aureispira anguillae (Prokaryotes > Bacteria > Bacteroidota > Aureispira)
Projected from a reference pathway through KEGG orthologs, so not all of it need apply to this organism.
Class: Metabolism > Biosynthesis of other secondary metabolites

## Reactions
* D-Glucose 1-phosphate => dTDP-glucose. dTTP + D-Glucose 1-phosphate <=> Diphosphate + dTDP-glucose (R02328, EC 2.7.7.24). Catalysed by glucose-1-phosphate thymidylyltransferase: AsAng_0044740, AsAng_0055720, AsAng_0062280.
* dTDP-glucose => dTDP-4-oxo-6-deoxy-D-glucose. dTDP-glucose <=> dTDP-4-oxo-6-deoxy-D-glucose + H2O (R06513, EC 4.2.1.46). Catalysed by dTDP-glucose 4,6-dehydratase: AsAng_0026250, AsAng_0026260.

## Compounds on the reference map, across all species
D-Glucose 1-phosphate; dTDP-glucose; dTDP-4-amino-4,6-dideoxy-D-glucose; Acarbose; dTDP-4-oxo-6-deoxy-D-glucose; Validamycin A; 2-epi-5-epi-Valiolone; 2-epi-5-epi-Valiolone 7-phosphate; 5-epi-Valiolone 7-phosphate; 5-epi-Valiolone; 2-Keto-5-epi-valiolone; Valienone; Valienone 7-phosphate; Salbostatin; Cetoniacytone A; Validoxylamine A; alpha-D-Sedoheptulopyranose 7-phosphate; Acarbose 7IV-phosphate; 5-epi-Valiolol 7-phosphate; 1-epi-Valienol 7-phosphate; 1,7-Diphospho-1-epi-valienol; NDP-1-epi-valienol 7-phosphate; dTDP-acarviose-7-phosphate; 1-epi-Valienol 1-phosphate; NDP-1-epi-valienol; Salbostatin 6'-phosphate; Validamine 7-phosphate; Validone 7-phosphate; Validoxylamine A 7'-phosphate; 2-Amino-5-epi-valiolone; 2-Aminovalienone; Cetoniacytone B; Validamycin B; Valienol 1-phosphate; GDP-valienol; Valienol 7-phosphate

## Related pathways
* Pentose phosphate pathway; Amino sugar and nucleotide sugar metabolism
